Transport, Outer Membrane Porin in Noviherbaspirillum denitrificans TSA40
Subsystem of EMBL GEMs Noviherbaspirillum denitrificans TSA40, a genome-scale metabolic model of Noviherbaspirillum denitrificans TSA40. It holds 72 reactions and 2 genes.
The model file names no subsystems; reactions are grouped by the subsystem or pathway that their identifiers have in BiGG, VMH, KEGG or MetaCyc, so a group may be only a fragment of its pathway.

1. Acetate transport via diffusion (extracellular to periplasm) (ACtex)
   Acetate [extracellular space] <-> Acetate [periplasm]
   Genes: WP_088706099.1

2. Adenine transport via diffusion (extracellular to periplasm) (ADEtex)
   Adenine [extracellular space] <-> Adenine [periplasm]

3. L-asparagine transport via diffusion (extracellular to periplasm) (ASNtex)
   L-Asparagine [extracellular space] <-> L-Asparagine [periplasm]

4. Arsenite transport via diffusion (extracellular to periplasm) (ASO3tex)
   Arsenite [extracellular space] <-> Arsenite [periplasm]

5. L-aspartate transport via diffusion (extracellular to periplasm) (ASPtex)
   L-Aspartate [extracellular space] <-> L-Aspartate [periplasm]

6. Butanesulfonate transport via diffusion (extracellular to periplasm) (BUTSO3tex)
   Butanesulfonate [extracellular space] <-> Butanesulfonate [periplasm]
   Genes: WP_088706099.1

7. Butyrate transport via diffusion (extracellular to periplasm) (BUTtex)
   Butyrate (n-C4:0) [extracellular space] <-> Butyrate (n-C4:0) [periplasm]
   Genes: WP_088706099.1

8. Calcium (Ca+2) transport via diffusion (extracellular to periplasm) (CA2tex), EC 3.6.3.8
   Calcium [extracellular space] <-> Calcium [periplasm]
   Genes: WP_088706099.1

9. Cadmium (Cd+2) transport via diffusion (extracellular to periplasm) (CD2tex)
   Cadmium [extracellular space] <-> Cadmium [periplasm]
   Genes: WP_088706099.1

10. Citrate transport via diffusion (extracellular to periplasm) (CITtex)
   Citrate [extracellular space] <-> Citrate [periplasm]

11. Chloride (Cl-1) transport via diffusion (extracellular to periplasm) (CLtex)
   Chloride [extracellular space] <-> Chloride [periplasm]
   Genes: WP_088706099.1

12. CO2 transport via diffusion (extracellular to periplasm) (CO2tex)
   CO2 [extracellular space] <-> CO2 [periplasm]
   Genes: WP_088706099.1

13. Cobalt (Co+2) transport via diffusion (extracellular to periplasm) (COBALT2tex)
   Co2+ [extracellular space] <-> Co2+ [periplasm]
   Genes: WP_088706099.1

14. Copper (Cu+2) transport via diffusion (extracellular to periplasm) (CU2tex)
   Cu2+ [extracellular space] <-> Cu2+ [periplasm]
   Genes: WP_088706099.1

15. D-Alanine transport via diffusion (extracellular to periplasm) (DALAtex)
   D-Alanine [extracellular space] <-> D-Alanine [periplasm]

16. Decanoate transport via diffusion (extracellular to periplasm) (DCAtex)
   Decanoate (n-C10:0) [extracellular space] <-> Decanoate (n-C10:0) [periplasm]

17. D-lactate transport via diffusion (extracellular to periplasm) (D_LACtex)
   D-Lactate [extracellular space] <-> D-Lactate [periplasm]

18. Ethanesulfonate transport via diffusion (extracellular to periplasm) (ETHSO3tex)
   Ethanesulfonate [extracellular space] <-> Ethanesulfonate [periplasm]
   Genes: WP_088706099.1

19. Ethanol transport via diffusion (extracellular to periplasm) (ETOHtex)
   Ethanol [extracellular space] <-> Ethanol [periplasm]
   Genes: WP_088706099.1

20. Iron (II) transport via diffusion (extracellular to periplasm) (FE2tex)
   Fe2+ [extracellular space] <-> Fe2+ [periplasm]
   Genes: WP_088706099.1

21. Iron (III) transport via diffusion (extracellular to periplasm) (FE3tex)
   Fe3+ [extracellular space] <-> Fe3+ [periplasm]
   Genes: WP_088706099.1

22. Formate transport via diffusion (extracellular to periplasm) (FORtex)
   Formate [extracellular space] <-> Formate [periplasm]
   Genes: WP_088706099.1

23. Fumarate transport via diffusion (extracellular to periplasm) (FUMtex)
   Fumarate [extracellular space] <-> Fumarate [periplasm]

24. D-galacturonate transport via diffusion (extracellular to periplasm) (GALURtex)
   D-Galacturonate [extracellular space] <-> D-Galacturonate [periplasm]
   Genes: WP_088706099.1

25. Glucose transport via diffusion (extracellular to periplasm) (GLCtex)
   D-Glucose [extracellular space] <-> D-Glucose [periplasm]

26. D-glucuronat transport via diffusion (extracellular to periplasm) (GLCURtex)
   D-Glucuronate [extracellular space] <-> D-Glucuronate [periplasm]
   Genes: WP_088706099.1

27. L-glutamine transport via diffusion (extracellular to periplasm) (GLNtex)
   L-Glutamine [extracellular space] <-> L-Glutamine [periplasm]

28. Glycerol transport via diffusion (extracellular to periplasm) (GLYCtex)
   Glycerol [extracellular space] <-> Glycerol [periplasm]
   Genes: WP_088706099.1

29. H2O transport via diffusion (extracellular to periplasm) (H2Otex)
   H2O [extracellular space] <-> H2O [periplasm]
   Genes: WP_088706099.1 or WP_088706111.1 (can also be spontaneous)

30. Hydrogen transport via diffusion (extracellular to periplasm) (H2tex)
   H2 [extracellular space] <-> H2 [periplasm]
   Genes: WP_088706099.1

31. 3-hydroxycinnamic acid transport via diffusion (extracellular to periplasm) (HCINNMtex)
   3-hydroxycinnamic acid [extracellular space] <-> 3-hydroxycinnamic acid [periplasm]

32. 3-(3-hydroxyphenyl)propionate transport via diffusion (extracellular to periplasm) (HPPPNtex)
   3-(3-hydroxy-phenyl)propionate [extracellular space] <-> 3-(3-hydroxy-phenyl)propionate [periplasm]

33. Proton transport via diffusion (extracellular to periplasm) (Htex)
   H+ [extracellular space] <-> H+ [periplasm]
   Genes: WP_088706099.1

34. Hypoxanthine transport via diffusion (extracellular to periplasm) (HYXNtex)
   Hypoxanthine [extracellular space] <-> Hypoxanthine [periplasm]
   Genes: WP_088706099.1

35. Citrate transport via diffusion extracellular to periplasm (ICITtex)
   Isocitrate [extracellular space] <-> Isocitrate [periplasm]

36. L-isoleucine transport via diffusion (extracellular to periplasm) (ILEtex)
   L-Isoleucine [extracellular space] <-> L-Isoleucine [periplasm]
   Genes: WP_088706099.1

37. Isethionate transport via diffusion (extracellular to periplasm) (ISETACtex)
   Isethionic acid [extracellular space] <-> Isethionic acid [periplasm]
   Genes: WP_088706099.1

38. Potassium transport via diffusion (extracellular to periplasm) (Ktex)
   Potassium [extracellular space] <-> Potassium [periplasm]
   Genes: WP_088706099.1

39. L-leucine transport via diffusion (extracellular to periplasm) (LEUtex)
   L-Leucine [extracellular space] <-> L-Leucine [periplasm]
   Genes: WP_088706099.1

40. L-lactate transport via diffusion (extracellular to periplasm) (L_LACtex)
   L-Lactate [extracellular space] <-> L-Lactate [periplasm]

41. L-lysine transport via diffusion (extracellular to periplasm) (LYStex)
   L-Lysine [extracellular space] <-> L-Lysine [periplasm]
   Genes: WP_088706099.1

42. D-Malate transport via diffusion (extracellular to periplasm) (MALDtex)
   D-Malate [extracellular space] <-> D-Malate [periplasm]

43. Methanol transport via diffusion (extracellular to periplasm) (MEOHtex)
   Methanol [extracellular space] <-> Methanol [periplasm]
   Genes: WP_088706099.1

44. Magnesium (Mg+2) transport via diffusion (extracellular to periplasm) (MG2tex)
   Magnesium [extracellular space] <-> Magnesium [periplasm]
   Genes: WP_088706099.1

45. Manganese (Mn+2) transport via diffusion (extracellular to periplasm) (MNtex)
   Mn2+ [extracellular space] <-> Mn2+ [periplasm]
   Genes: WP_088706099.1

46. Molybdate transport via diffusion (extracellular to periplasm) (MOBDtex)
   Molybdate [extracellular space] <-> Molybdate [periplasm]
   Genes: WP_088706099.1

47. Methanesulfonate transport via diffusion (extracellular to periplasm) (MSO3tex)
   Methanesulfonate [extracellular space] <-> Methanesulfonate [periplasm]
   Genes: WP_088706099.1

48. Sodium transport via diffusion (extracellular to periplasm) (NAtex)
   Sodium [extracellular space] <-> Sodium [periplasm]
   Genes: WP_088706099.1

49. Ammonia transport via diffusion (extracellular to periplasm) (NH4tex)
   Ammonium [extracellular space] <-> Ammonium [periplasm]
   Genes: WP_088706099.1 (can also be spontaneous)

50. Nickel transport via diffusion (extracellular to periplasm) (NI2tex)
   Nickel [extracellular space] <-> Nickel [periplasm]
   Genes: WP_088706099.1

51. Nitrite transport via diffusion (extracellular to periplasm) (NO2tex)
   Nitrite [extracellular space] <-> Nitrite [periplasm]
   Genes: WP_088706099.1

52. Nitrate transport via diffusion (extracellular to periplasm) (NO3tex)
   Nitrate [extracellular space] <-> Nitrate [periplasm]
   Genes: WP_088706099.1

53. Oxaloacetate transport via diffusion extracellular to periplasm (OAAtex), EC 5.3.2.2
   Oxaloacetate [extracellular space] <-> Oxaloacetate [periplasm]

54. Octanoate transport via diffusion (extracellular to periplasm) (OCTAtex)
   Octanoate (n-C8:0) [extracellular space] <-> Octanoate (n-C8:0) [periplasm]

55. Orotate transport via diffusion (extracellular to periplasm) (OROTtex)
   Orotate [extracellular space] <-> Orotate [periplasm]

56. L-phenylalanine transport via diffusion (extracellular to periplasm) (PHEtex)
   L-Phenylalanine [extracellular space] <-> L-Phenylalanine [periplasm]

57. Phosphate transport via diffusion (extracellular to periplasm) (PItex)
   Phosphate [extracellular space] <-> Phosphate [periplasm]
   Genes: WP_088706099.1

58. Propionate transport via diffusion (PPAtex)
   Propionate (n-C3:0) [extracellular space] <-> Propionate (n-C3:0) [periplasm]
   Genes: WP_088706099.1

59. L-Prolinylglycine transport via diffusion (extracellular to periplasm) (PROGLYtex)
   L-Prolinylglycine [extracellular space] <-> L-Prolinylglycine [periplasm]

60. Putrescine transport via diffusion (extracellular to periplasm) (PTRCtex)
   Putrescine [extracellular space] <-> Putrescine [periplasm]

61. Pyruvate transport via diffusion (extracellular to periplasm) (PYRtex)
   Pyruvate [extracellular space] <-> Pyruvate [periplasm]
   Genes: WP_088706099.1

62. Sulfite transport via diffusion (extracellular to periplasm) (SO3tex)
   Sulfite [extracellular space] <-> Sulfite [periplasm]
   Genes: WP_088706099.1

63. Sulfate transport via diffusion (extracellular to periplasm) (SO4tex)
   Sulfate [extracellular space] <-> Sulfate [periplasm]
   Genes: WP_088706099.1

64. Spermidine transport via diffusion (extracellular to periplasm) (SPMDtex)
   Spermidine [extracellular space] <-> Spermidine [periplasm]

65. Succinate transport via diffusion (extracellular to periplasm) (SUCCtex)
   Succinate [extracellular space] <-> Succinate [periplasm]

66. Sulfoaceate transport via diffusion (extracellular to periplasm) (SULFACtex)
   Sulfoacetate [extracellular space] <-> Sulfoacetate [periplasm]
   Genes: WP_088706099.1

67. Taurine transport via diffusion (extracellular to periplasm) (TAURtex)
   Taurine [extracellular space] <-> Taurine [periplasm]
   Genes: WP_088706099.1

68. L-tryptophan transport via diffusion (extracellular to periplasm) (TRPtex)
   L-Tryptophan [extracellular space] <-> L-Tryptophan [periplasm]

69. Thiosulfate transport via diffusion (extracellular to periplasm) (TSULtex)
   Thiosulfate [extracellular space] <-> Thiosulfate [periplasm]
   Genes: WP_088706099.1

70. Uracil transport via diffusion (extracellular to periplasm) (URAtex)
   Uracil [extracellular space] <-> Uracil [periplasm]

71. L-valine transport via diffusion (extracellular to periplasm) (VALtex)
   L-Valine [extracellular space] <-> L-Valine [periplasm]
   Genes: WP_088706099.1

72. Zinc (Zn+2) transport via diffusion (extracellular to periplasm) (Zn2tex)
   Zinc [extracellular space] <-> Zinc [periplasm]
   Genes: WP_088706099.1

Genes: WP_088706099.1, WP_088706111.1